DUSP1: predicted functional interactions
Reactome functional interaction network. Organism: Homo sapiens.

DUSP1 has a predicted functional interaction (classifier score) with CCAR2 (0.89), DUSP10 (0.88), DUSP3 (0.91), DUSP5 (0.89), FOSB (0.89), MAPK12 (0.92), TLE1 (0.91).